Organism: Candidatus Venteria ishoeyi. Proteins placed by automatic annotation (unreviewed entries).

Member: pyruvate, water dikinase (EC 2.7.9.2). Genes: ppsA (MBHS_03653, A0A1H6FCH0)
  pyruvate + ATP + H2O = phosphoenolpyruvate + AMP + phosphate + 2 H(+) [RHEA:11364]
Member: glucose-6-phosphate isomerase (EC 5.3.1.9). Genes: pgi (MBHS_02259, A0A1H6F8E7)
  alpha-D-glucose 6-phosphate = beta-D-fructose 6-phosphate [RHEA:11816]
Member: triose-phosphate isomerase (EC 5.3.1.1). Genes: tpiA (MBHS_04633, A0A1H6FH28)
  D-glyceraldehyde 3-phosphate = dihydroxyacetone phosphate [RHEA:18585]
Member: phosphoenolpyruvate carboxykinase (ATP) (EC 4.1.1.49). Genes: pckA (MBHS_01624, A0A1H6F8Y5)
  oxaloacetate + ATP = phosphoenolpyruvate + ADP + CO2 [RHEA:18617]

Pathway: gluconeogenesis (carbohydrate biosynthesis) in Candidatus Venteria ishoeyi.
